Fatty acids biosynthesis in Candidatus Endomicrobium trichonymphae Rs-D17

Genome GCF_000146025.2 (Other_Bacteria); 10 of 15 orthologous groups present.

- AccA, Acetyl-CoA carboxylase alpha subunit (COG0825; EC 6.4.1.2): H0I88_RS01985 (WP_015423295.1, 327 aa)
- AccB, Biotin carboxyl carrier protein (COG0511): H0I88_RS01175 (WP_015423179.1, 140 aa), H0I88_RS01320 (WP_015423199.1, 159 aa)
- AccD, Acetyl-CoA carboxylase beta subunit (COG0777; EC 6.4.1.2): H0I88_RS03540 (WP_015423500.1, 274 aa)
- FabD, Malonyl CoA-acyl carrier protein transacylase (COG0331; EC 2.3.1.39): H0I88_RS04445 (WP_015423610.1, 309 aa)
- FabH, 3-oxoacyl-[acyl-carrier-protein] synthase III (COG0332; EC 2.3.1.41;EC 2.3.1.180): H0I88_RS04450 (WP_015423611.1, 328 aa)
- FabG, 3-oxoacyl-[acyl-carrier-protein] reductase (COG1028; EC 1.1.1.100): H0I88_RS00510 (WP_015423080.1, 277 aa), H0I88_RS04035 (WP_015423564.1, 233 aa), H0I88_RS04440 (WP_015423609.1, 247 aa)
- FabA, 3-hydroxymyristoyl/3-hydroxydecanoyl-[acyl carrier protein] dehydratase (COG0764; EC 4.2.1.59): H0I88_RS04525 (WP_015423616.1, 159 aa)
- FabB, 3-oxoacyl-[acyl-carrier-protein] synthase (COG0304; EC 2.3.1.41): H0I88_RS04040 (WP_095558848.1, 375 aa), H0I88_RS04430 (WP_015423607.1, 413 aa)
- CaiA, Acyl-CoA dehydrogenase (COG1960; EC 1.3.99.-): H0I88_RS04420 (WP_015423605.1, 389 aa)
- AcpP, Acyl carrier protein (COG0236): H0I88_RS04435 (WP_015423608.1, 79 aa)
Not found in this genome: AccC (COG0439), FabI (COG0623), PaaJ (COG0183), FadB (COG1250), CaiD (COG1024)
